Pyridoxal 5'-phosphate salvage pathway

Organism: Ananas comosus
Source: Plant Reactome R-ACO-1119534; GO: pyridoxal 5'-phosphate salvage (GO:0009443)

Inferred computationally, by protein orthology, from the curated rice pathway; names of forms and residue numbers follow that pathway's proteins.

Part of: Cofactor biosyntheses

Steps (the source gives no order):

Reaction 1: pyridoxal 5'-phosphate synthase
PDXP + O2 => H2O2 + PXLP
Compartment: cytosol
Catalyst: pyridoxal 5'-phosphate synthase, pyridoxamine phosphate oxidase activity (EC 1.4.3.5)
Where:
  PDXP = pyridoxine 5'-phosphate
  PXLP = pyridoxal 5'-phosphate(2-)
  pyridoxal 5'-phosphate synthase = any of LOC109707539, LOC109706511, Aco000161.1.path1

Reaction 2: Pyridoxamine-phosphate oxidase
PXAP + H2O + O2 => H2O2 + NH3 + PXLP
Compartment: cytosol
Catalyst: pyridoxal 5'-phosphate synthase, pyridoxamine phosphate oxidase activity (EC 1.4.3.5)
Where:
  PXAP = pyridoxamine 5'-phosphate

Genes (3): Aco000161.1.path1, LOC109706511, LOC109707539